Pathway: Cysteine and methionine metabolism - Acuticoccus sp. I52.16.1
KEGG pathway acut00270
Organism: Acuticoccus sp. I52.16.1 (Prokaryotes > Bacteria > Alphaproteobacteria > Acuticoccus)
The steps and any description are KEGG's general ones. This genome's genes are matched to them by orthology.
Class: Metabolism > Amino acid metabolism

Cysteine and methionine are sulfur-containing amino acids. Cysteine is synthesized from serine through different pathways in different organism groups. In bacteria and plants, cysteine is converted from serine (via acetylserine) by transfer of hydrogen sulfide. In animals, methionine-derived homocysteine is used as sulfur source and its condensation product with serine (cystathionine) is converted to cysteine. Cysteine is metabolized to pyruvate in multiple routes. Methionine is an essential amino acid, which animals cannot synthesize. In bacteria and plants, methionine is synthesized from aspartate. S-Adenosylmethionine (SAM), synthesized from methionine and ATP, is a methyl group donor in many important transfer reactions including DNA methylation for regulation of gene expression. SAM may also be used to regenerate methionine in the methionine salvage pathway.

Methionine biosynthesis, aspartate => homoserine => methionine (module M00017, complete in this genome)
Step 1: L-Aspartate => 4-Phospho-L-aspartate. ATP + L-Aspartate <=> ADP + 4-Phospho-L-aspartate (R00480, EC 2.7.2.4). Catalysed by aspartate kinase: MRB58_06485.
Step 2: 4-Phospho-L-aspartate => L-Aspartate 4-semialdehyde. L-Aspartate 4-semialdehyde + Orthophosphate + NADP+ <=> 4-Phospho-L-aspartate + NADPH + H+ (R02291, EC 1.2.1.11). Catalysed by aspartate-semialdehyde dehydrogenase: MRB58_10050.
Step 3: L-Aspartate 4-semialdehyde <=> L-Homoserine. L-Homoserine + NAD+ <=> L-Aspartate 4-semialdehyde + NADH + H+ (R01773, EC 1.1.1.3). Catalysed by homoserine dehydrogenase: MRB58_14410. Alternatively: L-Homoserine + NADP+ <=> L-Aspartate 4-semialdehyde + NADPH + H+ (R01775, EC 1.1.1.3). Catalysed by homoserine dehydrogenase: MRB58_14410.
Step 4: L-Homoserine <=> O-Succinyl-L-homoserine. Succinyl-CoA + L-Homoserine <=> CoA + O-Succinyl-L-homoserine (R01777, EC 2.3.1.46). Catalysed by homoserine O-acetyltransferase/O-succinyltransferase: MRB58_20405, MRB58_07705.
Step 5: O-Succinyl-L-homoserine => L-Cystathionine. O-Succinyl-L-homoserine + L-Cysteine <=> L-Cystathionine + Succinate (R03260, EC 2.5.1.48). Catalysed by cystathionine gamma-synthase: MRB58_04740.
Step 6: From the product of step 3: L-Homoserine => O-Phospho-L-homoserine. Reaction R01771. No gene is listed for this step.
Step 7: O-Phospho-L-homoserine => L-Cystathionine. Reaction R13363. No gene is listed for this step.
Step 8: L-Cystathionine => L-Homocysteine. L-Cystathionine + H2O <=> L-Homocysteine + Ammonia + Pyruvate (R01286, EC 4.4.1.13). Catalysed by cysteine-S-conjugate beta-lyase: metC (MRB58_00500).
Step 9: L-Homocysteine => L-Methionine. 5-Methyltetrahydrofolate + L-Homocysteine <=> Tetrahydrofolate + L-Methionine (R00946, EC 2.1.1.13). Catalysed by 5-methyltetrahydrofolate--homocysteine methyltransferase: metH (MRB58_09070).

Cysteine biosynthesis, serine => cysteine (module M00021, complete in this genome)
Step 1: L-Serine <=> O-Acetyl-L-serine. L-Serine + Acetyl-CoA <=> O-Acetyl-L-serine + CoA (R00586, EC 2.3.1.30). Catalysed by serine O-acetyltransferase: cysE (MRB58_14835).
Step 2: O-Acetyl-L-serine + Hydrogen sulfide => L-Cysteine. O-Acetyl-L-serine + Hydrogen sulfide <=> L-Cysteine + Acetate (R00897, EC 2.5.1.47). Catalysed by cysteine synthase: MRB58_05805, MRB58_16820.

Methionine degradation (module M00035, partly present)
Step 1: L-Methionine => S-Adenosyl-L-methionine. Orthophosphate + Diphosphate + S-Adenosyl-L-methionine <=> ATP + L-Methionine + H2O (R00177, EC 2.5.1.6). Catalysed by S-adenosylmethionine synthetase: metK (MRB58_17320).
Step 2: S-Adenosyl-L-methionine => S-Adenosyl-L-homocysteine. Reaction R04858. No gene is listed for this step.
Step 3: S-Adenosyl-L-homocysteine => L-Homocysteine. S-Adenosyl-L-homocysteine + H2O <=> Adenosine + L-Homocysteine (R00192, EC 3.13.2.1). Catalysed by adenosylhomocysteinase: ahcY (MRB58_08960).
Step 4: L-Serine + L-Homocysteine => L-Cystathionine. Reaction R01290. No gene is listed for this step.

Further reactions
* S-Adenosyl-L-methionine => S-Adenosylmethioninamine. S-Adenosyl-L-methionine + H+ <=> S-Adenosylmethioninamine + CO2 (R00178, EC 4.1.1.50). Catalysed by S-adenosylmethionine decarboxylase: speD (MRB58_01115).
* S-Adenosylmethioninamine => 5'-Methylthioadenosine. S-Adenosylmethioninamine + Putrescine <=> 5'-Methylthioadenosine + Spermidine (R01920, EC 2.5.1.16). Catalysed by spermidine synthase: speE (MRB58_01110).
* 5'-Methylthioadenosine => 5-Methylthio-D-ribose. 5'-Methylthioadenosine + H2O <=> Adenine + 5-Methylthio-D-ribose (R01401, EC 3.2.2.9). Catalysed by adenosylhomocysteine nucleosidase: MRB58_02800.
* 5'-Methylthioadenosine => S-Methyl-5-thio-D-ribose 1-phosphate. 5'-Methylthioadenosine + Orthophosphate <=> Adenine + S-Methyl-5-thio-D-ribose 1-phosphate (R01402, EC 2.4.2.28). Catalysed by 5'-methylthioadenosine phosphorylase: MRB58_02855; purine-nucleoside/S-methyl-5'-thioadenosine phosphorylase / adenosine deaminase: pgeF (MRB58_18765).
* S-Methyl-5-thio-D-ribose 1-phosphate <=> S-Methyl-5-thio-D-ribulose 1-phosphate (R04420, EC 5.3.1.23). Catalysed by methylthioribose-1-phosphate isomerase: mtnA (MRB58_02355).
* S-Adenosyl-L-homocysteine => S-Ribosyl-L-homocysteine. S-Adenosyl-L-homocysteine + H2O <=> S-Ribosyl-L-homocysteine + Adenine (R00194, EC 3.2.2.9). Catalysed by adenosylhomocysteine nucleosidase: MRB58_02800.
* L-Methionine => Methanethiol. L-Methionine + H2O <=> Methanethiol + Ammonia + 2-Oxobutanoate (R00654, EC 4.4.1.11). Catalysed by methionine-gamma-lyase: MRB58_03320.
* Methanethiol => L-Methionine. O-Acetyl-L-homoserine + Methanethiol <=> L-Methionine + Acetate (R00651, EC 2.5.1.49). Catalysed by O-acetylhomoserine (thiol)-lyase: MRB58_15855.
* S-Adenosyl-L-methionine => N-Acyl-L-homoserine lactone + 5'-Methylthioadenosine. Acyl-[acyl-carrier protein] + S-Adenosyl-L-methionine <=> Acyl-carrier protein + 5'-Methylthioadenosine + N-Acyl-L-homoserine lactone (R08940, EC 2.3.1.184). Catalysed by acyl homoserine lactone synthase: MRB58_08460.
* L-Homoserine => O-Acetyl-L-homoserine. Acetyl-CoA + L-Homoserine <=> CoA + O-Acetyl-L-homoserine (R01776, EC 2.3.1.31). Catalysed by homoserine O-acetyltransferase/O-succinyltransferase: MRB58_20405, MRB58_07705.
* O-Acetyl-L-homoserine => L-Homocysteine. O-Acetyl-L-homoserine + Hydrogen sulfide <=> L-Homocysteine + Acetate (R01287, EC 2.5.1.49). Catalysed by O-acetylhomoserine (thiol)-lyase: MRB58_15855.
* O-Acetyl-L-homoserine => L-Homocysteine. O-Acetyl-L-homoserine + Thiosulfate + Thioredoxin + H+ <=> L-Homocysteine + Sulfite + Thioredoxin disulfide + Acetate (R02026). Catalysed by cystathionine gamma-synthase: MRB58_04740; O-acetylhomoserine (thiol)-lyase: MRB58_15855.
* O-Acetyl-L-homoserine => L-Cystathionine. O-Acetyl-L-homoserine + L-Cysteine <=> L-Cystathionine + Acetate (R03217, EC 2.5.1.48). Catalysed by cystathionine gamma-synthase: MRB58_04740.
* O-Succinyl-L-homoserine => 2-Oxobutanoate. O-Succinyl-L-homoserine + H2O <=> 2-Oxobutanoate + Succinate + Ammonia (R00999, EC 2.5.1.48). Catalysed by cystathionine gamma-synthase: MRB58_04740.
* 2-Oxobutanoate <=> (S)-2-Aminobutanoate. (S)-2-Aminobutanoate + 2-Oxoglutarate <=> 2-Oxobutanoate + L-Glutamate (R10991, EC 2.6.1.42). Catalysed by branched-chain amino acid aminotransferase: MRB58_21320, MRB58_03770, MRB58_16030.
* (S)-2-Aminobutanoate => gamma-L-Glutamyl-L-2-aminobutyrate. ATP + L-Glutamate + (S)-2-Aminobutanoate <=> ADP + Orthophosphate + gamma-L-Glutamyl-L-2-aminobutyrate (R10993, EC 6.3.2.2). Catalysed by glutamate---cysteine ligase: MRB58_05430.
* gamma-L-Glutamyl-L-2-aminobutyrate => Ophthalmate. ATP + gamma-L-Glutamyl-L-2-aminobutyrate + Glycine <=> ADP + Orthophosphate + Ophthalmate (R10994, EC 6.3.2.3). Catalysed by glutathione synthase: gshB (MRB58_09625).
* O-Succinyl-L-homoserine => L-Homocysteine. O-Succinyl-L-homoserine + Hydrogen sulfide <=> L-Homocysteine + Succinate (R01288, EC 2.5.1.48, 2.5.1.-). Catalysed by cystathionine gamma-synthase: MRB58_04740; O-succinylhomoserine sulfhydrylase: metZ (MRB58_07200).
* L-Cysteine <=> Pyruvate. L-Cysteine + H2O <=> Hydrogen sulfide + Pyruvate + Ammonia (R00782, EC 4.4.1.13). Catalysed by cysteine-S-conjugate beta-lyase: metC.
* 3-Sulfino-L-alanine => 3-Sulfinylpyruvate. 3-Sulfino-L-alanine + 2-Oxoglutarate <=> 3-Sulfinylpyruvate + L-Glutamate (R02619, EC 2.6.1.1). Catalysed by aspartate aminotransferase: MRB58_10205.
* Mercaptopyruvate => Pyruvate. Mercaptopyruvate + Thioredoxin <=> Hydrogen sulfide + Pyruvate + Thioredoxin disulfide (R03105, EC 2.8.1.2). Catalysed by thiosulfate/3-mercaptopyruvate sulfurtransferase: MRB58_05815.
* L-Cysteine <=> Mercaptopyruvate. L-Cysteine + 2-Oxoglutarate <=> Mercaptopyruvate + Glutamate (R00896, EC 2.6.1.1). Catalysed by aspartate aminotransferase: MRB58_10205.
* L-Cysteate <=> 3-Sulfopyruvate. L-Cysteate + 2-Oxoglutarate <=> 3-Sulfopyruvate + L-Glutamate (R02433, EC 2.6.1.1). Catalysed by aspartate aminotransferase: MRB58_10205.
* L-Cysteate => HSO3- + Pyruvate. L-Cysteate + H2O <=> Pyruvate + HSO3- + Ammonia (R07634, EC 4.4.1.25). Catalysed by L-cysteate sulfo-lyase: MRB58_24525.
* L-Cysteine <=> D-Cysteine (R00903, EC 5.1.1.10). Catalysed by amino-acid racemase: MRB58_22690, MRB58_04610.
* L-Cystine => Thiocysteine. L-Cystine + H2O <=> Pyruvate + Ammonia + Thiocysteine (R02408, EC 4.4.1.13). Catalysed by cysteine-S-conjugate beta-lyase: metC.
* O-Phospho-L-serine <=> 3-Phosphonooxypyruvate. O-Phospho-L-serine + 2-Oxoglutarate <=> 3-Phosphonooxypyruvate + L-Glutamate (R04173, EC 2.6.1.52). Catalysed by phosphoserine aminotransferase: MRB58_13775.
* 3-Phosphonooxypyruvate <=> 3-Phospho-D-glycerate. 3-Phospho-D-glycerate + NAD+ <=> 3-Phosphonooxypyruvate + NADH + H+ (R01513, EC 1.1.1.95). Catalysed by D-3-phosphoglycerate dehydrogenase / 2-oxoglutarate reductase: MRB58_24565, MRB58_06215, serA (MRB58_13770).
* O-Phospho-L-serine => L-Cysteine. O-Phospho-L-serine + Hydrogen sulfide <=> L-Cysteine + Orthophosphate (R07274, EC 2.5.1.47). Catalysed by cysteine synthase: MRB58_05805, MRB58_16820.
* 1-Aminocyclopropane-1-carboxylate => 2-Oxobutanoate. 1-Aminocyclopropane-1-carboxylate + H2O <=> 2-Oxobutanoate + Ammonia (R00997, EC 3.5.99.7). Catalysed by 1-aminocyclopropane-1-carboxylate deaminase: MRB58_05000.
* (2R)-3-Sulfolactate <=> 3-Sulfopyruvate. (2R)-3-Sulfolactate + NAD+ <=> 3-Sulfopyruvate + NADH + H+ (R07136, EC 1.1.1.37). Catalysed by malate dehydrogenase: mdh (MRB58_16460).
* D-Cysteate + H2O <=> Pyruvate + HSO3- + Ammonia (R13759). Catalysed by L-cysteate sulfo-lyase: MRB58_24525.

Compounds on the reference map, across all species
S-Adenosyl-L-methionine; S-Adenosyl-L-homocysteine; Pyruvate; L-Alanine; L-Aspartate; Glutathione; Sulfate; L-Serine; L-Methionine; Sulfite; L-Cysteine; 2-Oxobutanoate; L-Homocysteine; 5'-Methylthioadenosine; 3-Phospho-D-glycerate; L-Homoserine; Hydrogen sulfide; Methanethiol; L-Aspartate 4-semialdehyde; L-Cystine; L-Cysteate; 3-Sulfino-L-alanine; D-Cysteine; Mercaptopyruvate; O-Acetyl-L-serine; O-Phospho-L-serine; O-Acetyl-L-homoserine; O-Succinyl-L-homoserine; S-Adenosylmethioninamine; 4-Methylthio-2-oxobutanoic acid; 1-Aminocyclopropane-1-carboxylate; L-Homocystine; Thiocysteine; Dehydroalanine; L-Cystathionine; (S)-2-Aminobutanoate; L-Methionine S-oxide; 4-Phospho-L-aspartate; 5-Methylthio-D-ribose; N-Formylmethionine; 3-Phosphonooxypyruvate; S-Inosyl-L-homocysteine; S-Ribosyl-L-homocysteine; S-Methyl-5-thio-D-ribose 1-phosphate; S-Methyl-5-thio-D-ribulose 1-phosphate; Nicotianamine; Aminoacyl-L-methionine; S-Glutathionyl-L-cysteine; 3-Sulfinylpyruvate; 3-Sulfopyruvate; 3-Mercaptolactate; S-Sulfo-L-cysteine; Ethylene; 3-(Methylthio)propanoate; Sulfur dioxide; 1-Deoxy-D-xylulose 5-phosphate; HSO3-; (S)-3-Sulfolactate; (2R)-3-Sulfolactate; 1,2-Dihydroxy-5-(methylthio)pent-1-en-3-one; 2,3-Diketo-5-methylthiopentyl-1-phosphate; 2-Hydroxy-3-keto-5-methylthiopentenyl-1-phosphate; N-Acyl-L-homoserine lactone; 5'-S-Methyl-5'-thioinosine; gamma-L-Glutamyl-L-2-aminobutyrate; Ophthalmate; S-Methyl-1-thio-D-xylulose 5-phosphate

Modules complete in this genome
* Cysteine biosynthesis, serine => cysteine (M00021)
* Methionine biosynthesis, aspartate => homoserine => methionine (M00017)

Related pathways
* Glycolysis / Gluconeogenesis; Alanine, aspartate and glutamate metabolism; Glycine, serine and threonine metabolism; Valine, leucine and isoleucine biosynthesis; Taurine and hypotaurine metabolism; Glutathione metabolism; Pyruvate metabolism; Propanoate metabolism; Pantothenate and CoA biosynthesis; Terpenoid backbone biosynthesis; Sulfur metabolism
